Urea cycle in Murdochiella vaginalis DSM 102237
Subsystem of AGORA2 Murdochiella vaginalis DSM 102237, a genome-scale metabolic model of Murdochiella vaginalis DSM 102237, version 2.01. It holds 4 reactions and 3 genes.
Reactions are grouped by the subsystem they have in other AGORA2 strains.

1. N-acetylglutamate synthase (ACGS), EC 2.3.1.1
   Acetyl-CoA + L-glutamate => N-acetyl-L-glutamate(2-) + Coenzyme A + proton  (cytoplasm)
   Genes: BN8034_RS02685
   MetaNetX MNXR30582

2. L-Glutamate 5-Semialdehyde Dehydratase (Spontaneous) (G5SADs)
   L-Glutamate 5-semialdehyde => 1-Pyrroline-5-carboxylate + Water + proton  (cytoplasm)
   Rhea 28237; KEGG R03314; MetaNetX MNXR99897

3. ornithine carbamoyltransferase (OCBT), EC 2.1.3.3
   Carbamoyl phosphate + Ornithine <=> L-citrulline + proton + hydrogenphosphate  (cytoplasm)
   Genes: BN8034_RS05145
   MetaNetX MNXR51003

4. Ornithine Decarboxylase (ORNDC), EC 4.1.1.17
   proton + Ornithine => Carbon dioxide + Putrescine  (cytoplasm)
   Genes: BN8034_RS04390
   Rhea 22967; KEGG R00670; MetaNetX MNXR102209

Genes: BN8034_RS02685, BN8034_RS05145, BN8034_RS04390